A KEGG organism pathway
Organism: Cucumis melo (muskmelon) (Eukaryotes > Plants > Eudicots > Cucumber family)
Derived from the reference map by orthology, which does not show that the pathway is active here.

Reactions
- trans-2,3-Dehydroacyl-CoA => Acyl-CoA. Acyl-CoA + NADP+ <=> trans-2,3-Dehydroacyl-CoA + NADPH + H+ (R07162, EC 1.3.1.38). Catalysed by mitochondrial enoyl-[acyl-carrier protein] reductase / trans-2-enoyl-CoA reductase: 103502939.
- trans-Hex-2-enoyl-CoA => Hexanoyl-CoA. trans-Hex-2-enoyl-CoA + NADPH + H+ <=> Hexanoyl-CoA + NADP+ (R06985, EC 1.3.1.38). Catalysed by mitochondrial enoyl-[acyl-carrier protein] reductase / trans-2-enoyl-CoA reductase: 103502939.
- trans-Oct-2-enoyl-CoA => Octanoyl-CoA. Octanoyl-CoA + NADP+ <=> trans-Oct-2-enoyl-CoA + NADPH + H+ (R03776, EC 1.3.1.38). Catalysed by mitochondrial enoyl-[acyl-carrier protein] reductase / trans-2-enoyl-CoA reductase: 103502939.
- trans-Dec-2-enoyl-CoA => Decanoyl-CoA. Decanoyl-CoA + NADP+ <=> trans-Dec-2-enoyl-CoA + NADPH + H+ (R04753, EC 1.3.1.38). Catalysed by mitochondrial enoyl-[acyl-carrier protein] reductase / trans-2-enoyl-CoA reductase: 103502939.
- 2-trans-Dodecenoyl-CoA => Lauroyl-CoA. Lauroyl-CoA + NADP+ <=> 2-trans-Dodecenoyl-CoA + NADPH + H+ (R03856, EC 1.3.1.38). Catalysed by mitochondrial enoyl-[acyl-carrier protein] reductase / trans-2-enoyl-CoA reductase: 103502939.
- trans-Tetradec-2-enoyl-CoA => Tetradecanoyl-CoA. Tetradecanoyl-CoA + NADP+ <=> trans-Tetradec-2-enoyl-CoA + NADPH + H+ (R03989, EC 1.3.1.38). Catalysed by mitochondrial enoyl-[acyl-carrier protein] reductase / trans-2-enoyl-CoA reductase: 103502939.
- trans-Hexadec-2-enoyl-CoA => Palmitoyl-CoA. Palmitoyl-CoA + NADP+ <=> trans-Hexadec-2-enoyl-CoA + NADPH + H+ (R01278, EC 1.3.1.38). Catalysed by mitochondrial enoyl-[acyl-carrier protein] reductase / trans-2-enoyl-CoA reductase: 103502939.
- Palmitoyl-CoA => Hexadecanoic acid. Palmitoyl-CoA + H2O <=> CoA + Hexadecanoic acid (R01274, EC 3.1.2.2, 3.1.2.22). Catalysed by acyl-coenzyme A thioesterase 1/2/4: 103483275; palmitoyl-protein thioesterase: 103482587, 103490867.
- Malonyl-CoA + Very-long-chain acyl-CoA => Very-long-chain 3-oxoacyl-CoA. Very-long-chain acyl-CoA + Malonyl-CoA <=> Very-long-chain 3-oxoacyl-CoA + CO2 + CoA (R10825, EC 2.3.1.199). Catalysed by 3-ketoacyl-CoA synthase: 103502712, 103502720, 103484019, 103484209, 103483144, 103483657, 103484018, 103497181, 103489283, 103493715, 103497180, 103487967, 103490572, 103500175, 103500178.
- Very-long-chain 3-oxoacyl-CoA => Very-long-chain (3R)-3-hydroxyacyl-CoA. Very-long-chain (3R)-3-hydroxyacyl-CoA + NADP+ <=> Very-long-chain 3-oxoacyl-CoA + NADPH + H+ (R10826, EC 1.1.1.330). Catalysed by 17beta-estradiol 17-dehydrogenase / very-long-chain 3-oxoacyl-CoA reductase: 103487733, 103488924.
- Very-long-chain (3R)-3-hydroxyacyl-CoA => Very-long-chain trans-2,3-dehydroacyl-CoA. Very-long-chain (3R)-3-hydroxyacyl-CoA <=> Very-long-chain trans-2,3-dehydroacyl-CoA + H2O (R10827, EC 4.2.1.134). Catalysed by very-long-chain (3R)-3-hydroxyacyl-CoA dehydratase: 103490580, 103493277.
- Very-long-chain trans-2,3-dehydroacyl-CoA => Long-chain acyl-CoA. Very-long-chain acyl-CoA + NADP+ <=> Very-long-chain trans-2,3-dehydroacyl-CoA + NADPH + H+ (R10828, EC 1.3.1.93). Catalysed by very-long-chain enoyl-CoA reductase: 103498153.
- Long-chain acyl-CoA => Long-chain fatty acid. Long-chain acyl-CoA + H2O <=> Long-chain fatty acid + CoA (R09450, EC 3.1.2.2). Catalysed by acyl-coenzyme A thioesterase 1/2/4: 103483275.

The pathway described above: Fatty acid elongation - Cucumis melo (muskmelon)
KEGG pathway cmo00062
Class: Metabolism > Lipid metabolism

Modules complete in this genome
- Fatty acid elongation in endoplasmic reticulum (M00415)
